Lipoprotein biosynthesis (signal peptide cleavage) in Cryobacterium frigoriphilum

Class: Protein modification. Proteins placed by automatic annotation (unreviewed entries).

Other members. Genes: lspA (E3T55_07810, A0A4R9A4Y4)
